# Glycerophospholipid metabolism - Dermacoccus sp. PAMC28757
KEGG pathway derm00564
Organism: Dermacoccus sp. PAMC28757 (Prokaryotes > Bacteria > Actinomycetota > Dermacoccus)
The steps and any description are KEGG's general ones. This genome's genes are matched to them by orthology.
Class: Metabolism > Lipid metabolism

## Reactions
  Phosphatidate => CDP-diacylglycerol. CTP + Phosphatidate <=> Diphosphate + CDP-diacylglycerol (R01799, EC 2.7.7.41). Catalysed by phosphatidate cytidylyltransferase: H7F30_08750.
  sn-Glycero-3-phosphocholine => sn-Glycerol 3-phosphate + Choline. sn-Glycero-3-phosphocholine + H2O <=> Choline + sn-Glycerol 3-phosphate (R01030, EC 3.1.4.46). Catalysed by glycerophosphoryl diester phosphodiesterase: H7F30_02010, H7F30_09350, H7F30_11690, H7F30_00750.
  sn-Glycerol 3-phosphate <=> Glycerone phosphate. sn-Glycerol 3-phosphate + NAD+ <=> Glycerone phosphate + NADH + H+ (R00842, EC 1.1.1.94). Catalysed by glycerol-3-phosphate dehydrogenase (NAD(P)+): H7F30_08475.
  1-Acyl-sn-glycerol 3-phosphate => Phosphatidate. Phosphatidate + CoA <=> 1-Acyl-sn-glycerol 3-phosphate + Acyl-CoA (R02241, EC 2.3.1.51). Catalysed by 1-acyl-sn-glycerol-3-phosphate acyltransferase: H7F30_11275, H7F30_12000.
  sn-Glycerol 3-phosphate <=> Glycerone phosphate. sn-Glycerol 3-phosphate + NADP+ <=> Glycerone phosphate + NADPH + H+ (R00844, EC 1.1.1.94). Catalysed by glycerol-3-phosphate dehydrogenase (NAD(P)+): H7F30_08475.
  sn-Glycerol 3-phosphate <=> Glycerone phosphate. sn-Glycerol 3-phosphate + FAD <=> Glycerone phosphate + FADH2 (R00848, EC 1.1.5.3). Catalysed by glycerol-3-phosphate dehydrogenase: H7F30_00990, H7F30_05045.
  sn-Glycero-3-phosphoethanolamine => Ethanolamine + sn-Glycerol 3-phosphate. sn-Glycero-3-phosphoethanolamine + H2O <=> Ethanolamine + sn-Glycerol 3-phosphate (R01470, EC 3.1.4.46). Catalysed by glycerophosphoryl diester phosphodiesterase: H7F30_02010, H7F30_09350, H7F30_11690, H7F30_00750.
  CDP-diacylglycerol => Phosphatidylglycerophosphate. CDP-diacylglycerol + sn-Glycerol 3-phosphate <=> CMP + Phosphatidylglycerophosphate (R01801, EC 2.7.8.5). Catalysed by CDP-diacylglycerol---glycerol-3-phosphate 3-phosphatidyltransferase: H7F30_11405, pgsA (H7F30_12605).
  CDP-diacylglycerol + Phosphatidylglycerol => Cardiolipin. Phosphatidylglycerol + CDP-diacylglycerol <=> Cardiolipin + CMP (R02030, EC 2.7.8.41). Catalysed by cardiolipin synthase (CMP-forming): H7F30_11190.
